XMP biosynthesis via salvage pathway in Escherichia coli O83:H1 str. NRG 857C

Class: Purine metabolism. Proteins placed by automatic annotation (unreviewed entries).

Sub-pathway: XMP from xanthine
Step 1 of 1: xanthine phosphoribosyltransferase (EC 2.4.2.22); hypoxanthine phosphoribosyltransferase (EC 2.4.2.8). Genes: gpt (NRG857_01295, A0A0H3EDV1)
  XMP + diphosphate = xanthine + 5-phospho-alpha-D-ribose 1-diphosphate [RHEA:10800]
  IMP + diphosphate = hypoxanthine + 5-phospho-alpha-D-ribose 1-diphosphate [RHEA:17973]
  GMP + diphosphate = guanine + 5-phospho-alpha-D-ribose 1-diphosphate [RHEA:25424]
